Pathway: Carbon fixation in photosynthetic organisms - Cryptococcus decagattii
KEGG pathway cdec00710
Organism: Cryptococcus decagattii (Eukaryotes > Fungi > Basidiomycetes > Tremellomycetes)
Projected from a reference pathway through KEGG orthologs, so not all of it need apply to this organism.
Class: Metabolism > Energy metabolism

[Reductive pentose phosphate cycle (Calvin cycle) (module M00165, partly present)]
Step 1: CO2 + D-Ribulose 1,5-bisphosphate => 3-Phospho-D-glycerate. Reaction R00024. No gene is listed for this step.
Step 2: 3-Phospho-D-glycerate => 3-Phospho-D-glyceroyl phosphate. ATP + 3-Phospho-D-glycerate <=> ADP + 3-Phospho-D-glyceroyl phosphate (R01512, EC 2.7.2.3). Catalysed by phosphoglycerate kinase: IAS62_002795 (89989568).
Step 3: 3-Phospho-D-glyceroyl phosphate => D-Glyceraldehyde 3-phosphate. D-Glyceraldehyde 3-phosphate + Orthophosphate + NAD+ <=> 3-Phospho-D-glyceroyl phosphate + NADH + H+ (R01061, EC 1.2.1.12). Catalysed by glyceraldehyde 3-phosphate dehydrogenase (phosphorylating): IAS62_004038 (89990810), IAS62_006167 (89992936).
Step 4: D-Glyceraldehyde 3-phosphate <=> Glycerone phosphate (R01015, EC 5.3.1.1). Catalysed by triosephosphate isomerase (TIM): IAS62_004230 (89991002).
Step 5: D-Glyceraldehyde 3-phosphate + Glycerone phosphate => D-Fructose 1,6-bisphosphate. D-Fructose 1,6-bisphosphate <=> Glycerone phosphate + D-Glyceraldehyde 3-phosphate (R01068, EC 4.1.2.13). Catalysed by fructose-bisphosphate aldolase, class II: IAS62_001361 (89988136), IAS62_003082 (89989855).
Step 6: D-Fructose 1,6-bisphosphate => D-Fructose 6-phosphate. D-Fructose 1,6-bisphosphate + H2O <=> D-Fructose 6-phosphate + Orthophosphate (R00762, EC 3.1.3.11). Catalysed by fructose-1,6-bisphosphatase I: IAS62_003671 (89990443).
Step 7: D-Fructose 6-phosphate + D-Glyceraldehyde 3-phosphate <=> D-Erythrose 4-phosphate + D-Xylulose 5-phosphate (R01067, EC 2.2.1.1). Catalysed by transketolase: IAS62_000567 (89987343).
Step 8: D-Erythrose 4-phosphate + Glycerone phosphate => Sedoheptulose 1,7-bisphosphate. Sedoheptulose 1,7-bisphosphate <=> Glycerone phosphate + D-Erythrose 4-phosphate (R01829, EC 4.1.2.13). Catalysed by fructose-bisphosphate aldolase, class II: IAS62_001361, IAS62_003082.
Step 9: From the product of step 7: D-Erythrose 4-phosphate + D-Fructose 6-phosphate => Sedoheptulose 7-phosphate + D-Glyceraldehyde 3-phosphate. Sedoheptulose 7-phosphate + D-Glyceraldehyde 3-phosphate <=> D-Erythrose 4-phosphate + D-Fructose 6-phosphate (R08575, EC 2.2.1.2). Catalysed by transaldolase: IAS62_002267 (89989041), IAS62_005046 (89991817).
Step 10: From the product of step 8: Sedoheptulose 1,7-bisphosphate => Sedoheptulose 7-phosphate. Reaction R01845. No gene is listed for this step.
Step 11: Sedoheptulose 7-phosphate + D-Glyceraldehyde 3-phosphate <=> D-Ribose 5-phosphate + D-Xylulose 5-phosphate (R01641, EC 2.2.1.1). Catalysed by transketolase: IAS62_000567.
Step 12: D-Ribose 5-phosphate <=> D-Ribulose 5-phosphate (R01056, EC 5.3.1.6). Catalysed by ribose 5-phosphate isomerase A: IAS62_005215 (89991985); ribose 5-phosphate isomerase B: IAS62_001599 (89988374).
Step 13: From the product of step 11: D-Xylulose 5-phosphate => D-Ribulose 5-phosphate. D-Ribulose 5-phosphate <=> D-Xylulose 5-phosphate (R01529, EC 5.1.3.1). Catalysed by ribulose-phosphate 3-epimerase: IAS62_001749 (89988523).
Step 14: D-Ribulose 5-phosphate => D-Ribulose 1,5-bisphosphate. Reaction R01523. No gene is listed for this step.

[C4-dicarboxylic acid cycle, phosphoenolpyruvate carboxykinase type (module M00170, partly present)]
Step 1: Phosphoenolpyruvate => Oxaloacetate. Reaction R00345. No gene is listed for this step.
Step 2: Oxaloacetate <=> L-Aspartate. L-Aspartate + 2-Oxoglutarate <=> Oxaloacetate + L-Glutamate (R00355, EC 2.6.1.1). Catalysed by aspartate aminotransferase, mitochondrial: IAS62_005912 (89992681), IAS62_006275 (89993043).
Step 3: L-Aspartate <=> Oxaloacetate. Reaction R00355 (IAS62_005912, IAS62_006275), as in step 2 of module M00170.
Step 4: Oxaloacetate => Phosphoenolpyruvate. ATP + Oxaloacetate <=> ADP + Phosphoenolpyruvate + CO2 (R00341, EC 4.1.1.49). Catalysed by phosphoenolpyruvate carboxykinase (ATP): IAS62_002454 (89989227).

[Further reactions]
  Oxaloacetate => (S)-Malate. (S)-Malate + NAD+ <=> Oxaloacetate + NADH + H+ (R00342, EC 1.1.1.37). Catalysed by malate dehydrogenase: IAS62_002882 (89989655), IAS62_002917 (89989690).
  Pyruvate <=> L-Alanine. L-Alanine + 2-Oxoglutarate <=> Pyruvate + L-Glutamate (R00258, EC 2.6.1.2). Catalysed by alanine transaminase: IAS62_002717 (89989490).
  (S)-Malate <=> Pyruvate + CO2. (S)-Malate + NADP+ <=> Pyruvate + CO2 + NADPH + H+ (R00216, EC 1.1.1.40). Catalysed by malate dehydrogenase (oxaloacetate-decarboxylating)(NADP+): IAS62_006389 (89993157).
